Gut microbiome atlas model msp_1018: Inositol phosphate metabolism
Organism: Candidatus Methanomethylophilus alvus / Methanoculleus sp. CAG:1088 (metagenomic species pangenome msp_1018)
5 reactions.
The model file names no subsystems; reactions are grouped by the subsystem or pathway that their identifiers have in BiGG, VMH, KEGG or MetaCyc, so a group may be only a fragment of its pathway.

- H2O + Inositol 1-phosphate -> Phosphate + H+ + L-Inositol in the cytosol. myo-Inositol 1-phosphate phosphahydrolase (EC 3.1.3.25), no gene assigned.
- H2O + Inositol 4-phosphate -> Phosphate + H+ + L-Inositol in the cytosol. myo-Inositol 4-phosphate phosphahydrolase (EC 3.1.3.25), no gene assigned.
- 2-Inosose -> H2O + DKDI in the cytosol. 2,4,6/3,5-Pentahydroxycyclohexanone hydro-lyase (EC 4.2.1.44), no gene assigned.
- H2O + Inositol 1,3,4,5-tetrakisphosphate -> Phosphate + H+ + Ins(1,4,5)P3 in the cytosol. D-myo-Inositol 1,3,4,5-tetrakisphosphate 3-phosphohydrolase (EC 3.1.3.62), no gene assigned.
- ATP + 1-Phosphatidyl-myo-inositol -> ADP + Phosphatidylinositol 4-phosphate in the cytosol. ATP:1-Phosphatidyl-1D-myo-inositol 4-phosphotransferase (EC 2.7.1.67), no gene assigned.